Glucosinolate biosynthesis in Eubacterium maltosivorans
Subsystem of 2041044.6 (emmamglass/ProbioticsAndWomensHealth), a genome-scale metabolic model of Eubacterium maltosivorans. It holds 6 reactions and 2 genes.
The model file names no subsystems; reactions are grouped by the subsystem or pathway that their identifiers have in BiGG, VMH, KEGG or MetaCyc, so a group may be only a fragment of its pathway.
Gene identifiers with a prefix, such as spsc:E2P86_01595, appear to be sequence matches in KEGG and can belong to other species.

- 2-(2'-Methylthio)ethylmalate ⇌ 3-(2'-Methylthio)ethylmalate in the cytosol. 2-(2'-methylthio)ethylmalate hydroxymutase (EC 5.4.4.-), encoded by spsc:E2P86_01595 or emt:CPZ25_006035.
- 2-(7'-Methylthio)heptylmalate ⇌ 3-(7'-Methylthio)heptylmalate in the cytosol. 2-(3'-methylthio)heptylmalate hydroxymutase (EC 5.4.4.-), encoded by spsc:E2P86_01595 or emt:CPZ25_006035.
- 2-(4'-Methylthio)butylmalate ⇌ 3-(4'-Methylthio)butylmalate in the cytosol. 2-(3'-methylthio)butylmalate hydroxymutase (EC 5.4.4.-), encoded by spsc:E2P86_01595 or emt:CPZ25_006035.
- 2-(5'-Methylthio)pentylmalate ⇌ 3-(5'-Methylthio)pentylmalate in the cytosol. 2-(3'-methylthio)pentylmalate hydroxymutase (EC 5.4.4.-), encoded by spsc:E2P86_01595 or emt:CPZ25_006035.
- 2-(6'-Methylthio)hexylmalate ⇌ 3-(6'-Methylthio)hexylmalate in the cytosol. 2-(3'-methylthio)hexylmalate hydroxymutase (EC 5.4.4.-), encoded by spsc:E2P86_01595 or emt:CPZ25_006035.
- 2-(3'-Methylthio)propylmalate ⇌ 3-(3'-Methylthio)propylmalate in the cytosol. 2-(3'-methylthio)propylmalate hydroxymutase (EC 5.4.4.-), encoded by spsc:E2P86_01595 or emt:CPZ25_006035.